Protein homeostasis > ubiquitin-proteasome system > ubiquitin-fold protein conjugation > RUB/NEDD8 conjugation (neddylation) > RUB ligase E3 activities
Spirodela polyrhiza, MapMan bin assignment (MapMan store resource 545)

Identifier: 19.2.2.3.4
Parent bin: Protein homeostasis > ubiquitin-proteasome system > ubiquitin-fold protein conjugation > RUB/NEDD8 conjugation (neddylation)
Child terms with annotated genes: Protein homeostasis > ubiquitin-proteasome system > ubiquitin-fold protein conjugation > RUB/NEDD8 conjugation (neddylation) > RUB ligase E3 activities > RUB ligase E3 protein (RBX1) (2); Protein homeostasis > ubiquitin-proteasome system > ubiquitin-fold protein conjugation > RUB/NEDD8 conjugation (neddylation) > RUB ligase E3 activities > RUB ligase E3 protein (DCN1) (2)

Protein homeostasis > ubiquitin-proteasome system > ubiquitin-fold protein conjugation > RUB/NEDD8 conjugation (neddylation) > RUB ligase E3 activities > RUB ligase E3 protein (RBX1) (2):
spipo3g0078000 spipo27g0010400

Protein homeostasis > ubiquitin-proteasome system > ubiquitin-fold protein conjugation > RUB/NEDD8 conjugation (neddylation) > RUB ligase E3 activities > RUB ligase E3 protein (DCN1) (2):
- spipo2g0073100
- spipo9g0013700
